Pathway: Ribosome - Stenotrophomonas oahuensis
KEGG pathway sou03010
Organism: Stenotrophomonas oahuensis (Prokaryotes > Bacteria > other Gammaproteobacteria > Stenotrophomonas)
Projected from a reference pathway through KEGG orthologs, so not all of it need apply to this organism.
Class: Genetic Information Processing > Translation

Genes
  PDM29_06905: 16S ribosomal RNA [K01977]
  PDM29_09160: 16S ribosomal RNA [K01977]
  PDM29_06890: 23S ribosomal RNA [K01980]
  PDM29_09175: 23S ribosomal RNA [K01980]
  rrf (PDM29_06885): (GenBank) 5S ribosomal RNA [K01985]
  rrf (PDM29_09180): (GenBank) 5S ribosomal RNA [K01985]
  rrf (PDM29_09185): (GenBank) 5S ribosomal RNA [K01985]
  rpsA (PDM29_15560): (GenBank) 30S ribosomal protein S1 [K02945]
  rpsB (PDM29_13905): (GenBank) 30S ribosomal protein S2 [K02967]
  rpsC (PDM29_11525): (GenBank) 30S ribosomal protein S3 [K02982]
  rpsD (PDM29_11610): (GenBank) 30S ribosomal protein S4 [K02986]
  rpsE (PDM29_11580): (GenBank) 30S ribosomal protein S5 [K02988]
  rpsF (PDM29_20055): (GenBank) 30S ribosomal protein S6 [K02990]
  rpsG (PDM29_11475): (GenBank) 30S ribosomal protein S7 [K02992]
  rpsH (PDM29_11565): (GenBank) 30S ribosomal protein S8 [K02994]
  rpsI (PDM29_05370): (GenBank) 30S ribosomal protein S9 [K02996]
  rpsJ (PDM29_11490): (GenBank) 30S ribosomal protein S10 [K02946]
  rpsK (PDM29_11605): (GenBank) 30S ribosomal protein S11 [K02948]
  rpsL (PDM29_11470): (GenBank) 30S ribosomal protein S12 [K02950]
  rpsM (PDM29_11600): (GenBank) 30S ribosomal protein S13 [K02952]
  rpsN (PDM29_11560): (GenBank) 30S ribosomal protein S14 [K02954]
  rpsO (PDM29_00785): (GenBank) 30S ribosomal protein S15 [K02956]
  rpsP (PDM29_13420): (GenBank) 30S ribosomal protein S16 [K02959]
  rpsQ (PDM29_11540): (GenBank) 30S ribosomal protein S17 [K02961]
  rpsR (PDM29_20050): (GenBank) 30S ribosomal protein S18 [K02963]
  rpsS (PDM29_11515): (GenBank) 30S ribosomal protein S19 [K02965]
  rpsT (PDM29_13220): (GenBank) 30S ribosomal protein S20 [K02968]
  rpsU (PDM29_09325): (GenBank) 30S ribosomal protein S21 [K02970]
  PDM29_13660: 30S ribosomal protein THX [K19033]
  rplA (PDM29_11445): (GenBank) 50S ribosomal protein L1 [K02863]
  rplB (PDM29_11510): (GenBank) 50S ribosomal protein L2 [K02886]
  rplC (PDM29_11495): (GenBank) 50S ribosomal protein L3 [K02906]
  rplD (PDM29_11500): (GenBank) 50S ribosomal protein L4 [K02926]
  rplE (PDM29_11555): (GenBank) 50S ribosomal protein L5 [K02931]
  rplF (PDM29_11570): (GenBank) 50S ribosomal protein L6 [K02933]
  rplI (PDM29_20045): (GenBank) 50S ribosomal protein L9 [K02939]
  rplJ (PDM29_11450): (GenBank) 50S ribosomal protein L10 [K02864]
  rplK (PDM29_11440): (GenBank) 50S ribosomal protein L11 [K02867]
  rplL (PDM29_11455): (GenBank) 50S ribosomal protein L7/L12 [K02935]
  rplM (PDM29_05375): (GenBank) 50S ribosomal protein L13 [K02871]
  rplN (PDM29_11545): (GenBank) 50S ribosomal protein L14 [K02874]
  rplO (PDM29_11590): (GenBank) 50S ribosomal protein L15 [K02876]
  rplP (PDM29_11530): (GenBank) 50S ribosomal protein L16 [K02878]
  rplQ (PDM29_11620): (GenBank) 50S ribosomal protein L17 [K02879]
  rplR (PDM29_11575): (GenBank) 50S ribosomal protein L18 [K02881]
  rplS (PDM29_13435): (GenBank) 50S ribosomal protein L19 [K02884]
  rplT (PDM29_00740): (GenBank) 50S ribosomal protein L20 [K02887]
  rplU (PDM29_13205): (GenBank) 50S ribosomal protein L21 [K02888]
  rplV (PDM29_11520): (GenBank) 50S ribosomal protein L22 [K02890]
  rplW (PDM29_11505): (GenBank) 50S ribosomal protein L23 [K02892]
  rplX (PDM29_11550): (GenBank) 50S ribosomal protein L24 [K02895]
  PDM29_11380: 50S ribosomal protein L25/general stress protein Ctc [K02897]
  rpmA (PDM29_13210): (GenBank) 50S ribosomal protein L27 [K02899]
  rpmB (PDM29_06595): (GenBank) 50S ribosomal protein L28 [K02902]
  rpmC (PDM29_11535): (GenBank) 50S ribosomal protein L29 [K02904]
  rpmD (PDM29_11585): (GenBank) 50S ribosomal protein L30 [K02907]
  PDM29_03155: type B 50S ribosomal protein L31 [K02909]
  rpmF (PDM29_12075): (GenBank) 50S ribosomal protein L32 [K02911]
  rpmG (PDM29_06590): (GenBank) 50S ribosomal protein L33 [K02913]
  rpmH (PDM29_07155): (GenBank) 50S ribosomal protein L34 [K02914]
  rpmI (PDM29_00745): (GenBank) 50S ribosomal protein L35 [K02916]
  ykgO (PDM29_15550): (GenBank) type B 50S ribosomal protein L36 [K02919]
